L-leucine biosynthesis in Prosthecochloris vibrioformis

Class: Amino-acid biosynthesis. Proteins placed by automatic annotation (unreviewed entries).

Sub-pathway: L-leucine from 3-methyl-2-oxobutanoate
Step 1 of 4: 2-isopropylmalate synthase (EC 2.3.3.13). Genes: leuA (FGF68_08205, A0A5C4RYZ8), leuA (FGF68_06955, A0A5C4S0B1)
  3-methyl-2-oxobutanoate + acetyl-CoA + H2O = (2S)-2-isopropylmalate + CoA + H(+) [RHEA:21524]
Step 3 of 4: 3-isopropylmalate dehydrogenase (EC 1.1.1.85). Genes: leuB (FGF68_08200, A0A5C4RZT6)
  (2R,3S)-3-isopropylmalate + NAD(+) = 4-methyl-2-oxopentanoate + CO2 + NADH [RHEA:32271]
Step 4 of 4: branched-chain-amino-acid transaminase (EC 2.6.1.42). Genes: ilvE (FGF68_03090, A0A5C4S190)
  L-leucine + 2-oxoglutarate = 4-methyl-2-oxopentanoate + L-glutamate [RHEA:18321]
  L-valine + 2-oxoglutarate = 3-methyl-2-oxobutanoate + L-glutamate [RHEA:24813]
  L-isoleucine + 2-oxoglutarate = (S)-3-methyl-2-oxopentanoate + L-glutamate [RHEA:24801]
